Hydrogen sulfide biosynthesis in Stachybotrys chlorohalonatus IBT 40285

Class: Sulfur metabolism. Proteins placed by automatic annotation (unreviewed entries).

Sub-pathway: sulfite from sulfate
Step 1 of 3: sulfate adenylyltransferase (EC 2.7.7.4); adenylyl-sulfate kinase (EC 2.7.1.25). Genes: MET3 (S40285_04278, A0A084QQ64)
  sulfate + ATP + H(+) = adenosine 5'-phosphosulfate + diphosphate [RHEA:18133]
  adenosine 5'-phosphosulfate + ATP = 3'-phosphoadenylyl sulfate + ADP + H(+) [RHEA:24152]
Step 2 of 3: adenylyl-sulfate kinase (EC 2.7.1.25). Genes: S40285_05971 (A0A084QBH9)
  adenosine 5'-phosphosulfate + ATP = 3'-phosphoadenylyl sulfate + ADP + H(+) [RHEA:24152]
